Organism: Paractinoplanes abujensis. Proteins placed by automatic annotation (unreviewed entries).

Sub-pathway: dimethylallyl diphosphate from (2E)-4-hydroxy-3-methylbutenyl diphosphate
Step 1 of 1: 4-hydroxy-3-methylbut-2-enyl diphosphate reductase (EC 1.17.7.4). Genes: ispH (BKA14_006953, A0A7W7G5X3)
  dimethylallyl diphosphate + 2 oxidized [2Fe-2S]-[ferredoxin] + H2O = (2E)-4-hydroxy-3-methylbut-2-enyl diphosphate + 2 reduced [2Fe-2S]-[ferredoxin] + 2 H(+) [RHEA:24825]
  isopentenyl diphosphate + 2 oxidized [2Fe-2S]-[ferredoxin] + H2O = (2E)-4-hydroxy-3-methylbut-2-enyl diphosphate + 2 reduced [2Fe-2S]-[ferredoxin] + 2 H(+) [RHEA:24488]

Sub-pathway: dimethylallyl diphosphate from isopentenyl diphosphate
Step 1 of 1: isopentenyl-diphosphate Delta-isomerase (EC 5.3.3.2). Genes: idi (BKA14_006077, A0A7W7CWU0)
  isopentenyl diphosphate = dimethylallyl diphosphate [RHEA:23284]

Pathway: dimethylallyl diphosphate biosynthesis (isoprenoid biosynthesis) in Paractinoplanes abujensis.
